Organism: Marchantia polymorpha
Source: MapMan bin assignment (MapMan store resource 538)

Genes assigned to this bin (1):
- mapoly0004s0175

MapMan bin: Enzyme classification > EC_1 oxidoreductases > EC_1.17 oxidoreductase acting on CH or CH2 group
Identifier: 50.1.16
Parent bin: Enzyme classification > EC_1 oxidoreductases
